# Lipid metabolism > glycerolipid metabolism > phosphatidylethanolamine biosynthesis

Organism: Marchantia polymorpha
Source: MapMan bin assignment (MapMan store resource 538)

Lipid metabolism > glycerolipid metabolism > phosphatidylethanolamine biosynthesis > CDP-ethanolamine pathway (4):
mapoly0173s0008, mapoly0033s0126, mapoly0067s0048, mapoly0135s0021

Lipid metabolism > glycerolipid metabolism > phosphatidylethanolamine biosynthesis > extramitochondrial phosphatidylserine decarboxylation pathway (1):
mapoly0064s0044

Lipid metabolism > glycerolipid metabolism > phosphatidylethanolamine biosynthesis > mitochondrial phosphatidylserine decarboxylation pathway (7):
mapoly0001s0396, mapoly0008s0230, mapoly0034s0093, mapoly0061s0125, mapoly0097s0059, mapoly0108s0048, mapoly0144s0014

Lipid metabolism > glycerolipid metabolism > phosphatidylethanolamine biosynthesis > lyso-phosphatidylethanolamine acyltransferase (LPEAT) (3):
- mapoly0012s0208
- mapoly0057s0031
- mapoly0076s0022

Identifier: 5.2.4
Parent bin: Lipid metabolism > glycerolipid metabolism
Child terms with annotated genes: Lipid metabolism > glycerolipid metabolism > phosphatidylethanolamine biosynthesis > CDP-ethanolamine pathway (4); Lipid metabolism > glycerolipid metabolism > phosphatidylethanolamine biosynthesis > extramitochondrial phosphatidylserine decarboxylation pathway (1); Lipid metabolism > glycerolipid metabolism > phosphatidylethanolamine biosynthesis > mitochondrial phosphatidylserine decarboxylation pathway (7); Lipid metabolism > glycerolipid metabolism > phosphatidylethanolamine biosynthesis > lyso-phosphatidylethanolamine acyltransferase (LPEAT) (3)
